Organism: Schaalia dentiphila ATCC 17982. Proteins placed by automatic annotation (unreviewed entries).

Other members. Genes: sucB (ACTODO_01246, A7BC68)

Pathway: L-lysine degradation via saccharopine pathway (amino-acid degradation) in Schaalia dentiphila ATCC 17982.
